A KEGG organism pathway
Organism: Fusarium falciforme (Eukaryotes > Fungi > Ascomycetes > Sordariomycetes)
Genes are placed on KEGG's reference pathway by orthology. The organism may not use every step.

[Reactions]
- Globotriaosylceramide => Lactosylceramide. H2O + Globotriaosylceramide <=> D-Galactose + Lactosylceramide (R05961, EC 3.2.1.22). Catalysed by alpha-galactosidase: NCS54_00194600, NCS54_00469200, NCS54_01328200, NCS54_01384400.
- Globoside => Globotriaosylceramide. H2O + Globoside <=> N-Acetyl-D-galactosamine + Globotriaosylceramide (R05963, EC 3.2.1.52). Catalysed by hexosaminidase: NCS54_00057100, NCS54_01229400, NCS54_01493400.

The pathway described above: Glycosphingolipid biosynthesis - globo and isoglobo series - Fusarium falciforme
KEGG pathway ffc00603
Class: Metabolism > Glycan biosynthesis and metabolism
